MapMan bin: RNA processing > pre-mRNA splicing > spliceosome-associated non-snRNP MOS4-associated complex (MAC) > associated components > component Bud31
Species: Tarenaya hassleriana
Database: MapMan bin assignment (PLAZA 5.0)
Identifier: 16.2.5.2.9
Parent bin: RNA processing > pre-mRNA splicing > spliceosome-associated non-snRNP MOS4-associated complex (MAC) > associated components

Genes assigned to this bin (2):
- THA.LOC104800547
- THA.LOC104826409
